L-histidine biosynthesis

Organism: Linum usitatissimum
Source: FlaxCyc enzyme list, placed on PMN pathways by enzyme name (computationally predicted pathway/genome database)

Reaction steps:
1. ATP + 5-phospho-α-D-ribose 1-diphosphate <=> 1-(5-phospho-β-D-ribosyl)-ATP + diphosphate (EC 2.4.2.17; ATPPHOSPHORIBOSYLTRANS-RXN)
   enzyme: ATP phosphoribosyltransferase, encoded by LUS10003685.G, LUS10028993.G
2. 1-(5-phospho-β-D-ribosyl)-ATP + H2O => 1-(5-phospho-β-D-ribosyl)-AMP + diphosphate + H+ (EC 3.6.1.31; HISTPRATPHYD-RXN)
   enzyme: phosphoribosyl-ATP pyrophosphatase, encoded by LUS10034105.G, LUS10043483.G
3. 1-(5-phospho-β-D-ribosyl)-AMP + H2O => 1-(5-phospho-β-D-ribosyl)-5-[(5-phosphoribosylamino)methylideneamino]imidazole-4-carboxamide (EC 3.5.4.19; HISTCYCLOHYD-RXN)
   enzyme: phosphoribosyl-AMP cyclohydrolase, encoded by LUS10034105.G, LUS10043483.G
4. 1-(5-phospho-β-D-ribosyl)-5-[(5-phosphoribosylamino)methylideneamino]imidazole-4-carboxamide => phosphoribulosylformimino-AICAR-phosphate (EC 5.3.1.16; PRIBFAICARPISOM-RXN)
   enzyme: 1-(5-phosphoribosyl)-5-[(5-phosphoribosylamino)methylideneamino]imidazole-4-carboxamide isomerase, encoded by LUS10021363.G, LUS10017042.G
5. phosphoribulosylformimino-AICAR-phosphate + L-glutamine => H+ + L-glutamate + D-erythro-1-(imidazol-4-yl)-glycerol 3-phosphate + 5-amino-1-(5-phospho-D-ribosyl)imidazole-4-carboxamide (EC 4.3.2.10; GLUTAMIDOTRANS-RXN)
   enzyme: imidazole glycerol phosphate synthase, encoded by LUS10032635.G, LUS10043113.G
6. D-erythro-1-(imidazol-4-yl)-glycerol 3-phosphate => 3-(imidazol-4-yl)-2-oxopropyl phosphate + H2O (EC 4.2.1.19; IMIDPHOSDEHYD-RXN)
   enzyme: imidazoleglycerol-phosphate dehydratase, encoded by LUS10024033.G, LUS10041717.G
7. 3-(imidazol-4-yl)-2-oxopropyl phosphate + L-glutamate <=> L-histidinol phosphate + 2-oxoglutarate (EC 2.6.1.9; HISTAMINOTRANS-RXN)
   enzyme: histidinol-phosphate aminotransferase, encoded by LUS10005564.G, LUS10013699.G
8. L-histidinol phosphate + H2O => histidinol + phosphate (EC 3.1.3.15; HISTIDPHOS-RXN; location: periplasm (sensu Gram-negative Bacteria), cytosol)
   enzyme: histidinol-phosphatase, encoded by LUS10041968.G, LUS10017976.G
9. histidinol + NAD+ <=> H+ + histidinal + NADH (EC 1.1.1.23; HISTOLDEHYD-RXN)
   enzyme: histidinol dehydrogenase, encoded by LUS10031985.G, LUS10035112.G
10. histidinal + NAD+ + H2O => 2 H+ + L-histidine + NADH (EC 1.1.1.23; HISTALDEHYD-RXN)
   enzyme: histidinal dehydrogenase, encoded by LUS10031985.G, LUS10035112.G

Genes (16): LUS10003685.G, LUS10028993.G, LUS10034105.G, LUS10043483.G, LUS10021363.G, LUS10017042.G, LUS10032635.G, LUS10043113.G, LUS10024033.G, LUS10041717.G, LUS10005564.G, LUS10013699.G, LUS10041968.G, LUS10017976.G, LUS10031985.G, LUS10035112.G

Identifier: HISTSYN-PWY
Pathway class: L-histidine Biosynthesis
Linked pathways: 5-amino-1-(5-phospho-D-ribosyl)imidazole-4-carboxamide -> Inosine-5'-phosphate Biosynthesis; 5-phospho-α-D-ribose 1-diphosphate -> PRPP biosynthesis
Evidence in the reference record: experimental

Summary (from the reference record of this pathway):
The pathway in plants is essentially the same as that operating in microorganisms. However, there are a few noteworthy differences between the plant enzymes and the microbial enzymes: 1) the second and third steps are catalyzed by a single bifunctional enzyme in plants. 2) the fifth step, conversion of phosphoribulosylformimino-AICAR-phosphate (BBM III) to D-erythro-1-(imidazol-4-yl)-glycerol 3-phosphate (IGP) and 5-amino-1-(5-phospho-D-ribosyl)imidazole-4-carboxamide (AICAR), requires two catalytic functions, including the transfer of an amide from L-glutamine, and a cyclization reaction. In prokaryotes, these two catalytic activities are encoded by two genes whose proteins form a complex. In yeast and plants, this conversion is catalyzed by a bifunctional enzyme. 3) like the yeast enzyme but unlike the E. coli enzyme, the plant imidazoleglycerol-phosphate dehydratase is a monofunctional enzyme lacking the histidinol phosphatase activity. In all organisms operating the pathway, the enzyme catalyzing the first step is feedback-inhibited by L-histidine. In plants, the entire pathway is located inside the chloroplast. Plant histidine biosynthesis has been recently reviewed in [PMID 16547652]. The overall level of histidine present in Arabidopsis plants seems to be controlled by the activity of the first enzyme in the pathway because overexpression of either AT1G58080 or AT1G09795 increases the total free histidine content measured in the rosette leaves of Arabidopsis plants. Meanwhile, overexpression of seven downstream genes in the pathway fails to increase the histidine levels [PMID 19486323].
